Fatty Acid Metabolism in Acinetobacter bouvetii DSM 14964 CIP 107468
Subsystem of EMBL GEMs Acinetobacter bouvetii DSM 14964 CIP 107468, a genome-scale metabolic model of Acinetobacter bouvetii DSM 14964 CIP 107468. It holds 4 reactions and 3 genes.
The model file names no subsystems; reactions are grouped by the subsystem or pathway that their identifiers have in BiGG, VMH, KEGG or MetaCyc, so a group may be only a fragment of its pathway.

1. Palmitoyl CoA desaturase  n C160CoA   n C161CoA, EC 1.14.19.1
   H+ + NADPH + O2 + Palmitoyl-CoA (n-C16:0CoA) -> 2 H2O + Hexadecenoyl-CoA (n-C16:1CoA) + NADP+  (cytosol)
   Genes: WP_005010513.1 or WP_005012733.1

2. Stearoyl CoA desaturase  n C180CoA   n C181CoA, EC 1.14.19.1
   H+ + NADPH + O2 + Stearoyl-CoA (n-C18:0CoA) -> 2 H2O + NADP+ + Octadecenoyl-CoA (n-C18:1CoA)  (cytosol)
   Genes: WP_005012733.1

3. FAO10
   ATP + 9 CoA + 7 FAD + 8 H2O + 8 NAD+ + Octadecenoate (n-C18:1) -> 9 Acetyl-CoA + AMP + 7 FADH2 + 8 H+ + 8 NADH + Diphosphate  (cytosol)

4. PLCD
   H2O + Phosphatidyl 1D myo inositol -> 1,2-Diacyl-sn-glycerol (dihexadecanoyl, n-C16:0) + H+ + 1D-myo-Inositol 1-phosphate  (cytosol)
   Genes: WP_005006591.1